Organism: Methanosarcina acetivorans C2A. Proteins placed by automatic annotation (unreviewed entries).

Sub-pathway: 5,10-methenyl-5,6,7,8-tetrahydromethanopterin from CO(2)
Step 1 of 3: formylmethanofuran dehydrogenase (EC 1.2.7.12). Genes: fmdC (MA_4176, Q8TIH3), fwdC (MA_0832, Q8TSG4), fmdC (MA_0307, Q8TTW8)
  N-formylmethanofuran + 2 oxidized [2Fe-2S]-[ferredoxin] + H2O = methanofuran + 2 reduced [2Fe-2S]-[ferredoxin] + CO2 + H(+) [RHEA:19841]

Pathway: methanogenesis from CO(2) (one-carbon metabolism) in Methanosarcina acetivorans C2A.
